Organism: Malus domestica
Source: MapMan bin assignment (PLAZA 5.0)

Genes assigned to this bin (4):
MD00G1040000, MD10G1063600, MD13G1033400, MD16G1035200

MapMan bin: Carbohydrate metabolism > plastidial glycolysis > fructose-1,6-bisphosphate aldolase
Identifier: 3.12.2
Parent bin: Carbohydrate metabolism > plastidial glycolysis
